L-proline degradation into L-glutamate in Oceanobacillus halophilus

Class: Amino-acid degradation. Proteins placed by automatic annotation (unreviewed entries).

Sub-pathway: L-glutamate from L-proline
Step 1 of 2: proline dehydrogenase (EC 1.5.5.2). Genes: D8M06_15535 (A0A494ZZC2)
  L-proline + a quinone = (S)-1-pyrroline-5-carboxylate + a quinol + H(+) [RHEA:23784]
Step 2 of 2: L-glutamate gamma-semialdehyde dehydrogenase (EC 1.2.1.88). Genes: pruA (D8M06_15530, A0A494ZWY6)
  L-glutamate 5-semialdehyde + NAD(+) + H2O = L-glutamate + NADH + 2 H(+) [RHEA:30235]
